Organism: Triticum aestivum
Source: MapMan bin assignment (PLAZA 5.0)

Transporter (2):
LOC123131880, LOC123135855

MapMan bin: Phytohormone action > salicylic acid > transport
Identifier: 11.8.4
Parent bin: Phytohormone action > salicylic acid
Child terms with annotated genes: Phytohormone action > salicylic acid > transport > salicylic acid transporter (EDS5) (2)
